L-valine degradation in Arthrobacter mobilis

Class: Amino-acid degradation. Proteins placed by automatic annotation (unreviewed entries).

Member: 3-hydroxyisobutyrate dehydrogenase (EC 1.1.1.31). Genes: mmsB (HGG74_15260, A0A7X6HEW3), mmsB (HGG74_09285, A0A7X6K3V9)
  3-hydroxy-2-methylpropanoate + NAD(+) = 2-methyl-3-oxopropanoate + NADH + H(+) [RHEA:17681]
